Chorismate biosynthesis in Hydrogeniiclostridium mannosilyticum

Class: Metabolic intermediate biosynthesis. Proteins placed by automatic annotation (unreviewed entries).

Sub-pathway: chorismate from D-erythrose 4-phosphate and phosphoenolpyruvate
Step 2 of 7: 3-dehydroquinate synthase (EC 4.2.3.4). Genes: aroB (DPQ25_11885, A0A328U8Q8)
  7-phospho-2-dehydro-3-deoxy-D-arabino-heptonate = 3-dehydroquinate + phosphate [RHEA:21968]
Step 3 of 7: 3-dehydroquinate dehydratase (EC 4.2.1.10). Genes: aroQ (DPQ25_01795, A0A328UMV3)
  3-dehydroquinate = 3-dehydroshikimate + H2O [RHEA:21096]
Step 4 of 7: shikimate dehydrogenase (NADP(+)) (EC 1.1.1.25). Genes: aroE (DPQ25_11865, A0A328UFN4)
  shikimate + NADP(+) = 3-dehydroshikimate + NADPH + H(+) [RHEA:17737]
Step 5 of 7: shikimate kinase (EC 2.7.1.71). Genes: aroK (DPQ25_11870, A0A328UDZ5)
  shikimate + ATP = 3-phosphoshikimate + ADP + H(+) [RHEA:13121]
Step 6 of 7: 3-phosphoshikimate 1-carboxyvinyltransferase (EC 2.5.1.19). Genes: aroA (DPQ25_11890, A0A328U9C0)
  3-phosphoshikimate + phosphoenolpyruvate = 5-O-(1-carboxyvinyl)-3-phosphoshikimate + phosphate [RHEA:21256]
Step 7 of 7: chorismate synthase (EC 4.2.3.5). Genes: aroC (DPQ25_11895, A0A328U9W1)
  5-O-(1-carboxyvinyl)-3-phosphoshikimate = chorismate + phosphate [RHEA:21020]
